LPS core biosynthesis in Chthoniobacter flavus Ellin428

Class: Bacterial outer membrane biogenesis. Proteins placed by automatic annotation (unreviewed entries).

Member: lipid IVA 3-deoxy-D-manno-octulosonic acid transferase (EC 2.4.99.12). Genes: CfE428DRAFT_3169 (B4D2P4)
  lipid IVA (E. coli) + CMP-3-deoxy-beta-D-manno-octulosonate = alpha-Kdo-(2->6)-lipid IVA (E. coli) + CMP + H(+) [RHEA:28066]
